Organism: Porphyromonas endodontalis ATCC 35406. Proteins placed by automatic annotation (unreviewed entries).

Sub-pathway: (R)-pantoate from 3-methyl-2-oxobutanoate
Step 1 of 2: 3-methyl-2-oxobutanoate hydroxymethyltransferase (EC 2.1.2.11). Genes: panB (POREN0001_0318, C3JAT0)
  (6R)-5,10-methylene-5,6,7,8-tetrahydrofolate + 3-methyl-2-oxobutanoate + H2O = 2-dehydropantoate + (6S)-5,6,7,8-tetrahydrofolate [RHEA:11824]
Step 2 of 2: 2-dehydropantoate 2-reductase (EC 1.1.1.169). Genes: panE (POREN0001_1316, C3J872)
  (R)-pantoate + NADP(+) = 2-dehydropantoate + NADPH + H(+) [RHEA:16233]

Sub-pathway: beta-alanine from L-aspartate
Step 1 of 1: aspartate 1-decarboxylase (EC 4.1.1.11). Genes: panD (POREN0001_1401, C3J8F4)
  L-aspartate + H(+) = beta-alanine + CO2 [RHEA:19497]

Sub-pathway: (R)-pantothenate from (R)-pantoate and beta-alanine
Step 1 of 1: pantoate--beta-alanine ligase (AMP-forming) (EC 6.3.2.1). Genes: panC (POREN0001_1359, C3J8B4)
  (R)-pantoate + beta-alanine + ATP = (R)-pantothenate + AMP + diphosphate + H(+) [RHEA:10912]

Pathway: (R)-pantothenate biosynthesis (cofactor biosynthesis) in Porphyromonas endodontalis ATCC 35406.
